Organism: Oryza sativa Kitaake
Source: MapMan bin assignment (PLAZA 5.0)

Subgroup 1 (1):
OsKitaake11g152000

Regulatory substrate adaptor of SCF ubiquitin ligase (2):
OsKitaake01g294800 OsKitaake02g163700

MapMan bin: Secondary metabolism > phenolics > flavonoid biosynthesis > chalcones > chalcone synthase activity
Identifier: 9.2.2.2.1
Parent bin: Secondary metabolism > phenolics > flavonoid biosynthesis > chalcones
Child terms with annotated genes: Secondary metabolism > phenolics > flavonoid biosynthesis > chalcones > chalcone synthase activity > chalcone synthase (CHS) (1); Secondary metabolism > phenolics > flavonoid biosynthesis > chalcones > chalcone synthase activity > regulatory substrate adaptor of SCF ubiquitin ligase (KFB-CHS) (2)
